# Fatty acid biosynthesis - Histophilus somni 2336
KEGG pathway hsm00061
Organism: Histophilus somni 2336 (Prokaryotes > Bacteria > other Gammaproteobacteria > Histophilus)
Derived from the reference map by orthology, which does not show that the pathway is active here.
Class: Metabolism > Lipid metabolism

[Fatty acid biosynthesis, elongation (module M00083, complete in this genome)]
(1) Acetyl-[acyl-carrier protein] + Malonyl-[acyl-carrier protein] => Acetoacetyl-[acp]. Acetyl-[acyl-carrier protein] + Malonyl-[acyl-carrier protein] <=> Acetoacetyl-[acp] + CO2 + Acyl-carrier protein (R04355, EC 2.3.1.179, 2.3.1.41). Catalysed by 3-oxoacyl-[acyl-carrier-protein] synthase I: HSM_1990, HSM_1005; 3-oxoacyl-[acyl-carrier-protein] synthase II: HSM_1993.
(2) Acetoacetyl-[acp] <=> (3R)-3-Hydroxybutanoyl-[acyl-carrier protein]. (3R)-3-Hydroxybutanoyl-[acyl-carrier protein] + NADP+ <=> Acetoacetyl-[acp] + NADPH + H+ (R04533, EC 1.1.1.100). Catalysed by 3-oxoacyl-[acyl-carrier protein] reductase: HSM_0034, HSM_1992.
(3) (3R)-3-Hydroxybutanoyl-[acyl-carrier protein] <=> But-2-enoyl-[acyl-carrier protein]. (3R)-3-Hydroxybutanoyl-[acyl-carrier protein] <=> But-2-enoyl-[acyl-carrier protein] + H2O (R04428, EC 4.2.1.59). Catalysed by 3-hydroxyacyl-[acyl-carrier protein] dehydratase / trans-2-decenoyl-[acyl-carrier protein] isomerase: HSM_1385; 3-hydroxyacyl-[acyl-carrier-protein] dehydratase: HSM_0255.
(4) But-2-enoyl-[acyl-carrier protein] <=> Butyryl-[acp]. Butyryl-[acp] + NAD+ <=> But-2-enoyl-[acyl-carrier protein] + NADH + H+ (R04429, EC 1.3.1.9). Catalysed by enoyl-[acyl-carrier protein] reductase I: HSM_1002. Alternatively: Butyryl-[acp] + NADP+ <=> But-2-enoyl-[acyl-carrier protein] + NADPH + H+ (R04430, EC 1.3.1.10). Catalysed by enoyl-[acyl-carrier protein] reductase I: HSM_1002.
(5) Butyryl-[acp] + Malonyl-[acyl-carrier protein] => 3-Oxohexanoyl-[acp]. Butyryl-[acp] + Malonyl-[acyl-carrier protein] <=> 3-Oxohexanoyl-[acp] + CO2 + Acyl-carrier protein (R04952, EC 2.3.1.179, 2.3.1.41). Catalysed by 3-oxoacyl-[acyl-carrier-protein] synthase I: HSM_1990, HSM_1005; 3-oxoacyl-[acyl-carrier-protein] synthase II: HSM_1993.
(6) 3-Oxohexanoyl-[acp] <=> (3R)-3-Hydroxyhexanoyl-[acyl-carrier protein]. (3R)-3-Hydroxyhexanoyl-[acyl-carrier protein] + NADP+ <=> 3-Oxohexanoyl-[acp] + NADPH + H+ (R04953, EC 1.1.1.100). Catalysed by 3-oxoacyl-[acyl-carrier protein] reductase: HSM_0034, HSM_1992.
(7) (3R)-3-Hydroxyhexanoyl-[acyl-carrier protein] <=> trans-Hex-2-enoyl-[acp]. (3R)-3-Hydroxyhexanoyl-[acyl-carrier protein] <=> trans-Hex-2-enoyl-[acp] + H2O (R04954, EC 4.2.1.59). Catalysed by 3-hydroxyacyl-[acyl-carrier protein] dehydratase / trans-2-decenoyl-[acyl-carrier protein] isomerase: HSM_1385; 3-hydroxyacyl-[acyl-carrier-protein] dehydratase: HSM_0255.
(8) trans-Hex-2-enoyl-[acp] <=> Hexanoyl-[acp]. Hexanoyl-[acp] + NAD+ <=> trans-Hex-2-enoyl-[acp] + NADH + H+ (R04955, EC 1.3.1.9). Catalysed by enoyl-[acyl-carrier protein] reductase I: HSM_1002. Alternatively: Hexanoyl-[acp] + NADP+ <=> trans-Hex-2-enoyl-[acp] + NADPH + H+ (R04956, EC 1.3.1.10). Catalysed by enoyl-[acyl-carrier protein] reductase I: HSM_1002.
(9) Hexanoyl-[acp] + Malonyl-[acyl-carrier protein] => 3-Oxooctanoyl-[acp]. Hexanoyl-[acp] + Malonyl-[acyl-carrier protein] <=> 3-Oxooctanoyl-[acp] + CO2 + Acyl-carrier protein (R04957, EC 2.3.1.179, 2.3.1.41). Catalysed by 3-oxoacyl-[acyl-carrier-protein] synthase I: HSM_1990, HSM_1005; 3-oxoacyl-[acyl-carrier-protein] synthase II: HSM_1993.
(10) 3-Oxooctanoyl-[acp] <=> (3R)-3-Hydroxyoctanoyl-[acyl-carrier protein]. (3R)-3-Hydroxyoctanoyl-[acyl-carrier protein] + NADP+ <=> 3-Oxooctanoyl-[acp] + NADPH + H+ (R04536, EC 1.1.1.100). Catalysed by 3-oxoacyl-[acyl-carrier protein] reductase: HSM_0034, HSM_1992.
(11) (3R)-3-Hydroxyoctanoyl-[acyl-carrier protein] <=> trans-Oct-2-enoyl-[acp]. (3R)-3-Hydroxyoctanoyl-[acyl-carrier protein] <=> trans-Oct-2-enoyl-[acp] + H2O (R04537, EC 4.2.1.59). Catalysed by 3-hydroxyacyl-[acyl-carrier protein] dehydratase / trans-2-decenoyl-[acyl-carrier protein] isomerase: HSM_1385; 3-hydroxyacyl-[acyl-carrier-protein] dehydratase: HSM_0255.
(12) trans-Oct-2-enoyl-[acp] <=> Octanoyl-[acp]. Octanoyl-[acp] + NAD+ <=> trans-Oct-2-enoyl-[acp] + NADH + H+ (R04958, EC 1.3.1.9). Catalysed by enoyl-[acyl-carrier protein] reductase I: HSM_1002. Alternatively: Octanoyl-[acp] + NADP+ <=> trans-Oct-2-enoyl-[acp] + NADPH + H+ (R04959, EC 1.3.1.10). Catalysed by enoyl-[acyl-carrier protein] reductase I: HSM_1002.
(13) Octanoyl-[acp] + Malonyl-[acyl-carrier protein] => 3-Oxodecanoyl-[acp]. Octanoyl-[acp] + Malonyl-[acyl-carrier protein] <=> 3-Oxodecanoyl-[acp] + CO2 + Acyl-carrier protein (R04960, EC 2.3.1.179, 2.3.1.41). Catalysed by 3-oxoacyl-[acyl-carrier-protein] synthase I: HSM_1990, HSM_1005; 3-oxoacyl-[acyl-carrier-protein] synthase II: HSM_1993.
(14) 3-Oxodecanoyl-[acp] <=> (3R)-3-Hydroxydecanoyl-[acyl-carrier protein]. (3R)-3-Hydroxydecanoyl-[acyl-carrier protein] + NADP+ <=> 3-Oxodecanoyl-[acp] + NADPH (R04534, EC 1.1.1.100). Catalysed by 3-oxoacyl-[acyl-carrier protein] reductase: HSM_0034, HSM_1992.
(15) (3R)-3-Hydroxydecanoyl-[acyl-carrier protein] <=> trans-Dec-2-enoyl-[acp]. (3R)-3-Hydroxydecanoyl-[acyl-carrier protein] <=> trans-Dec-2-enoyl-[acp] + H2O (R04535, EC 4.2.1.59). Catalysed by 3-hydroxyacyl-[acyl-carrier protein] dehydratase / trans-2-decenoyl-[acyl-carrier protein] isomerase: HSM_1385; 3-hydroxyacyl-[acyl-carrier-protein] dehydratase: HSM_0255.
(16) trans-Dec-2-enoyl-[acp] <=> Decanoyl-[acp]. Decanoyl-[acp] + NAD+ <=> trans-Dec-2-enoyl-[acp] + NADH + H+ (R04961, EC 1.3.1.9). Catalysed by enoyl-[acyl-carrier protein] reductase I: HSM_1002. Alternatively: Decanoyl-[acp] + NADP+ <=> trans-Dec-2-enoyl-[acp] + NADPH + H+ (R04962, EC 1.3.1.10). Catalysed by enoyl-[acyl-carrier protein] reductase I: HSM_1002.
(17) Decanoyl-[acp] + Malonyl-[acyl-carrier protein] => 3-Oxododecanoyl-[acp]. Decanoyl-[acp] + Malonyl-[acyl-carrier protein] <=> 3-Oxododecanoyl-[acp] + CO2 + Acyl-carrier protein (R04963, EC 2.3.1.179, 2.3.1.41). Catalysed by 3-oxoacyl-[acyl-carrier-protein] synthase I: HSM_1990, HSM_1005; 3-oxoacyl-[acyl-carrier-protein] synthase II: HSM_1993.
(18) 3-Oxododecanoyl-[acp] <=> (3R)-3-Hydroxydodecanoyl-[acyl-carrier protein]. (3R)-3-Hydroxydodecanoyl-[acyl-carrier protein] + NADP+ <=> 3-Oxododecanoyl-[acp] + NADPH + H+ (R04964, EC 1.1.1.100). Catalysed by 3-oxoacyl-[acyl-carrier protein] reductase: HSM_0034, HSM_1992.
(19) (3R)-3-Hydroxydodecanoyl-[acyl-carrier protein] <=> trans-Dodec-2-enoyl-[acp]. (3R)-3-Hydroxydodecanoyl-[acyl-carrier protein] <=> trans-Dodec-2-enoyl-[acp] + H2O (R04965, EC 4.2.1.59). Catalysed by 3-hydroxyacyl-[acyl-carrier protein] dehydratase / trans-2-decenoyl-[acyl-carrier protein] isomerase: HSM_1385; 3-hydroxyacyl-[acyl-carrier-protein] dehydratase: HSM_0255.
(20) trans-Dodec-2-enoyl-[acp] <=> Dodecanoyl-[acyl-carrier protein]. Dodecanoyl-[acyl-carrier protein] + NAD+ <=> trans-Dodec-2-enoyl-[acp] + NADH + H+ (R04724, EC 1.3.1.9). Catalysed by enoyl-[acyl-carrier protein] reductase I: HSM_1002. Alternatively: Dodecanoyl-[acyl-carrier protein] + NADP+ <=> trans-Dodec-2-enoyl-[acp] + NADPH + H+ (R04725, EC 1.3.1.10). Catalysed by enoyl-[acyl-carrier protein] reductase I: HSM_1002.
(21) Dodecanoyl-[acyl-carrier protein] + Malonyl-[acyl-carrier protein] => 3-Oxotetradecanoyl-[acp]. Dodecanoyl-[acyl-carrier protein] + Malonyl-[acyl-carrier protein] <=> 3-Oxotetradecanoyl-[acp] + CO2 + Acyl-carrier protein (R04726, EC 2.3.1.179, 2.3.1.41). Catalysed by 3-oxoacyl-[acyl-carrier-protein] synthase I: HSM_1990, HSM_1005; 3-oxoacyl-[acyl-carrier-protein] synthase II: HSM_1993.
(22) 3-Oxotetradecanoyl-[acp] <=> (3R)-3-Hydroxytetradecanoyl-[acyl-carrier protein]. (3R)-3-Hydroxytetradecanoyl-[acyl-carrier protein] + NADP+ <=> 3-Oxotetradecanoyl-[acp] + NADPH + H+ (R04566, EC 1.1.1.100). Catalysed by 3-oxoacyl-[acyl-carrier protein] reductase: HSM_0034, HSM_1992.
(23) (3R)-3-Hydroxytetradecanoyl-[acyl-carrier protein] <=> trans-Tetradec-2-enoyl-[acp]. (3R)-3-Hydroxytetradecanoyl-[acyl-carrier protein] <=> trans-Tetradec-2-enoyl-[acp] + H2O (R04568, EC 4.2.1.59). Catalysed by 3-hydroxyacyl-[acyl-carrier protein] dehydratase / trans-2-decenoyl-[acyl-carrier protein] isomerase: HSM_1385; 3-hydroxyacyl-[acyl-carrier-protein] dehydratase: HSM_0255.
(24) trans-Tetradec-2-enoyl-[acp] <=> Tetradecanoyl-[acp]. Tetradecanoyl-[acp] + NAD+ <=> trans-Tetradec-2-enoyl-[acp] + NADH + H+ (R04966, EC 1.3.1.9). Catalysed by enoyl-[acyl-carrier protein] reductase I: HSM_1002. Alternatively: Tetradecanoyl-[acp] + NADP+ <=> trans-Tetradec-2-enoyl-[acp] + NADPH + H+ (R04967, EC 1.3.1.10). Catalysed by enoyl-[acyl-carrier protein] reductase I: HSM_1002.
(25) Tetradecanoyl-[acp] + Malonyl-[acyl-carrier protein] => 3-Oxohexadecanoyl-[acp]. Tetradecanoyl-[acp] + Malonyl-[acyl-carrier protein] <=> 3-Oxohexadecanoyl-[acp] + CO2 + Acyl-carrier protein (R04968, EC 2.3.1.179, 2.3.1.41). Catalysed by 3-oxoacyl-[acyl-carrier-protein] synthase I: HSM_1990, HSM_1005; 3-oxoacyl-[acyl-carrier-protein] synthase II: HSM_1993.
(26) 3-Oxohexadecanoyl-[acp] <=> (3R)-3-Hydroxypalmitoyl-[acyl-carrier protein]. (3R)-3-Hydroxypalmitoyl-[acyl-carrier protein] + NADP+ <=> 3-Oxohexadecanoyl-[acp] + NADPH + H+ (R04543, EC 1.1.1.100). Catalysed by 3-oxoacyl-[acyl-carrier protein] reductase: HSM_0034, HSM_1992.
(27) (3R)-3-Hydroxypalmitoyl-[acyl-carrier protein] <=> trans-Hexadec-2-enoyl-[acp]. (3R)-3-Hydroxypalmitoyl-[acyl-carrier protein] <=> trans-Hexadec-2-enoyl-[acp] + H2O (R04544, EC 4.2.1.59). Catalysed by 3-hydroxyacyl-[acyl-carrier protein] dehydratase / trans-2-decenoyl-[acyl-carrier protein] isomerase: HSM_1385; 3-hydroxyacyl-[acyl-carrier-protein] dehydratase: HSM_0255.
(28) trans-Hexadec-2-enoyl-[acp] <=> Hexadecanoyl-[acp]. Hexadecanoyl-[acp] + NAD+ <=> trans-Hexadec-2-enoyl-[acp] + NADH + H+ (R04969, EC 1.3.1.9). Catalysed by enoyl-[acyl-carrier protein] reductase I: HSM_1002. Alternatively: Hexadecanoyl-[acp] + NADP+ <=> trans-Hexadec-2-enoyl-[acp] + NADPH + H+ (R04970, EC 1.3.1.10). Catalysed by enoyl-[acyl-carrier protein] reductase I: HSM_1002.

[Fatty acid biosynthesis, initiation (module M00082, complete in this genome)]
(1) Acetyl-CoA <=> Malonyl-CoA. ATP + Acetyl-CoA + HCO3- <=> ADP + Orthophosphate + Malonyl-CoA (R00742, EC 6.4.1.2). Catalysed by acetyl-CoA carboxylase, biotin carboxylase subunit: HSM_1606; acetyl-CoA carboxylase carboxyl transferase subunit alpha: HSM_1410; acetyl-CoA carboxylase carboxyl transferase subunit beta: HSM_1360; acetyl-CoA carboxylase biotin carboxyl carrier protein: HSM_1605.
(2) Malonyl-CoA => Malonyl-[acyl-carrier protein]. Malonyl-CoA + Acyl-carrier protein <=> CoA + Malonyl-[acyl-carrier protein] (R01626, EC 2.3.1.39). Catalysed by [acyl-carrier-protein] S-malonyltransferase: HSM_0033.
(3) From the substrate of step 1: Acetyl-CoA => Acetyl-[acyl-carrier protein]. Reaction R01624. No gene is listed for this step.
(4) Acetyl-[acyl-carrier protein] + Malonyl-[acyl-carrier protein] => Acetoacetyl-[acp]. Reaction R04355 (HSM_1990, HSM_1005, HSM_1993), as in step 1 of module M00083.
Alternative to steps 3-4: Acetyl-CoA + Malonyl-[acyl-carrier protein] => Acetoacetyl-[acp]. Acetyl-CoA + Malonyl-[acyl-carrier protein] <=> Acetoacetyl-[acp] + CoA + CO2 (R10707, EC 2.3.1.180). Catalysed by 3-oxoacyl-[acyl-carrier-protein] synthase III: HSM_0032.

[Further reactions]
Hexadecanoic acid => Palmitoyl-CoA. ATP + Hexadecanoic acid + CoA <=> AMP + Palmitoyl-CoA + Diphosphate (R01280, EC 6.2.1.3). Catalysed by long-chain-fatty-acid---CoA ligase: HSM_1202.
Acyl-[acyl-carrier protein] + Malonyl-[acyl-carrier protein] => 3-Oxoacyl-[acyl-carrier protein]. Acyl-[acyl-carrier protein] + Malonyl-[acyl-carrier protein] <=> 3-Oxoacyl-[acyl-carrier protein] + CO2 + Acyl-carrier protein (R02768, EC 2.3.1.179, 2.3.1.41). Catalysed by 3-oxoacyl-[acyl-carrier-protein] synthase I: HSM_1990, HSM_1005; 3-oxoacyl-[acyl-carrier-protein] synthase II: HSM_1993.
3-Oxoacyl-[acyl-carrier protein] <=> (3R)-3-Hydroxyacyl-[acyl-carrier protein]. (3R)-3-Hydroxyacyl-[acyl-carrier protein] + NADP+ <=> 3-Oxoacyl-[acyl-carrier protein] + NADPH + H+ (R02767, EC 1.1.1.100). Catalysed by 3-oxoacyl-[acyl-carrier protein] reductase: HSM_0034, HSM_1992.
(3R)-3-Hydroxyacyl-[acyl-carrier protein] <=> trans-2,3-Dehydroacyl-[acyl-carrier protein]. (3R)-3-Hydroxyacyl-[acyl-carrier protein] <=> trans-2,3-Dehydroacyl-[acyl-carrier protein] + H2O (R10208, EC 4.2.1.59). Catalysed by 3-hydroxyacyl-[acyl-carrier protein] dehydratase / trans-2-decenoyl-[acyl-carrier protein] isomerase: HSM_1385; 3-hydroxyacyl-[acyl-carrier-protein] dehydratase: HSM_0255.
trans-2,3-Dehydroacyl-[acyl-carrier protein] <=> Acyl-[acyl-carrier protein]. Acyl-[acyl-carrier protein] + NAD+ <=> trans-2,3-Dehydroacyl-[acyl-carrier protein] + NADH + H+ (R01403, EC 1.3.1.9). Catalysed by enoyl-[acyl-carrier protein] reductase I: HSM_1002.
trans-2,3-Dehydroacyl-[acyl-carrier protein] <=> Acyl-[acyl-carrier protein]. Acyl-[acyl-carrier protein] + NADP+ <=> trans-2,3-Dehydroacyl-[acyl-carrier protein] + NADPH + H+ (R01404, EC 1.3.1.10). Catalysed by enoyl-[acyl-carrier protein] reductase I: HSM_1002.
Hexadecanoyl-[acp] + Malonyl-[acyl-carrier protein] => 3-Oxostearoyl-[acp]. Hexadecanoyl-[acp] + Malonyl-[acyl-carrier protein] <=> 3-Oxostearoyl-[acp] + Acyl-carrier protein + CO2 (R07762, EC 2.3.1.179, 2.3.1.41). Catalysed by 3-oxoacyl-[acyl-carrier-protein] synthase I: HSM_1990, HSM_1005; 3-oxoacyl-[acyl-carrier-protein] synthase II: HSM_1993.
3-Oxostearoyl-[acp] <=> (3R)-3-Hydroxyoctadecanoyl-[acyl-carrier protein]. 3-Oxostearoyl-[acp] + NADPH + H+ <=> (3R)-3-Hydroxyoctadecanoyl-[acyl-carrier protein] + NADP+ (R07763, EC 1.1.1.100). Catalysed by 3-oxoacyl-[acyl-carrier protein] reductase: HSM_0034, HSM_1992.
(3R)-3-Hydroxyoctadecanoyl-[acyl-carrier protein] <=> (2E)-Octadecenoyl-[acp]. (3R)-3-Hydroxyoctadecanoyl-[acyl-carrier protein] <=> (2E)-Octadecenoyl-[acp] + H2O (R07764, EC 2.3.1.-, 4.2.1.-). Catalysed by 3-hydroxyacyl-[acyl-carrier-protein] dehydratase: HSM_0255.
(2E)-Octadecenoyl-[acp] <=> Octadecanoyl-[acyl-carrier protein]. (2E)-Octadecenoyl-[acp] + NADH + H+ <=> Octadecanoyl-[acyl-carrier protein] + NAD+ (R07765, EC 1.3.1.9). Catalysed by enoyl-[acyl-carrier protein] reductase I: HSM_1002.
trans-Dec-2-enoyl-[acp] <=> cis-Dec-3-enoyl-[acp] (R07639, EC 5.3.3.14). Catalysed by 3-hydroxyacyl-[acyl-carrier protein] dehydratase / trans-2-decenoyl-[acyl-carrier protein] isomerase: HSM_1385.
Long-chain fatty acid => Long-chain acyl-CoA. ATP + Long-chain fatty acid + CoA <=> AMP + Diphosphate + Long-chain acyl-CoA (R00390, EC 6.2.1.3). Catalysed by long-chain-fatty-acid---CoA ligase: HSM_1202.

[Other genes on the map]
HSM_1997: phosphopantetheine-binding [K02078]
HSM_0035: acyl carrier protein [K02078]
HSM_1996: acyl carrier protein [K02078]

[Modules complete in this genome]
beta-Oxidation, acyl-CoA synthesis (M00086)
Fatty acid biosynthesis, initiation (M00082)
Fatty acid biosynthesis, elongation (M00083)
